Valine, leucine and isoleucine biosynthesis - Acanthamoeba castellanii
KEGG pathway acan00290
Organism: Acanthamoeba castellanii (Eukaryotes > Protists > Amoebozoa > Acanthamoeba)
Genes are placed on KEGG's reference pathway by orthology. The organism may not use every step.
Class: Metabolism > Amino acid metabolism

Reactions
- 3-Methyl-2-oxobutanoic acid => L-Valine. L-Valine + 2-Oxoglutarate <=> 3-Methyl-2-oxobutanoic acid + L-Glutamate (R01214, EC 2.6.1.42). Catalysed by branched-chain amino acid aminotransferase: ACA1_064920, ACA1_202700.
- (S)-3-Methyl-2-oxopentanoic acid => L-Isoleucine. L-Isoleucine + 2-Oxoglutarate <=> (S)-3-Methyl-2-oxopentanoic acid + L-Glutamate (R02199, EC 2.6.1.42). Catalysed by branched-chain amino acid aminotransferase: ACA1_064920, ACA1_202700.
- L-Threonine => 2-Oxobutanoate. L-Threonine <=> 2-Oxobutanoate + Ammonia (R00996, EC 4.3.1.19). Catalysed by L-serine/L-threonine ammonia-lyase: ACA1_154220.
- L-Leucine <=> 4-Methyl-2-oxopentanoate. L-Leucine + 2-Oxoglutarate <=> 4-Methyl-2-oxopentanoate + L-Glutamate (R01090, EC 2.6.1.42). Catalysed by branched-chain amino acid aminotransferase: ACA1_064920, ACA1_202700.
